L-kynurenine degradation in Acinetobacter baumannii AB0057

Class: Amino-acid degradation. Proteins placed by automatic annotation (unreviewed entries).

Sub-pathway: L-alanine and anthranilate from L-kynurenine
Step 1 of 1: kynureninase (EC 3.7.1.3). Genes: kynU (AB57_2299, A0A7U3Y7D5)
  3-hydroxy-L-kynurenine + H2O = 3-hydroxyanthranilate + L-alanine + H(+) [RHEA:25143]
  L-kynurenine + H2O = anthranilate + L-alanine + H(+) [RHEA:16813]
